A KEGG organism pathway
Organism: Cynara cardunculus var. scolymus (artichoke) (Eukaryotes > Plants > Eudicots > Daisy family)
The steps and any description are KEGG's general ones. This genome's genes are matched to them by orthology.

[Interactions and regulation (reference wiring, genes placed by orthology)]
  LOC112509238 group (LOC112509238, LOC112506424, LOC112522056, LOC112516507, LOC112511212, LOC112520177, 112522915 [PABPC], LOC112510846) activates 112508835 [CNOT7_8] group (112508835 [CNOT7_8], 112502342 [CNOT7_8], 112527231 [CNOT7_8], 112522188 [CNOT7_8], 112525963 [CNOT7_8], 112527741 [CNOT7_8], 112519300 [CNOT7_8], 112520731 [CNOT7_8], 112520771 [CNOT7_8]).

[Genes]
  112509732: exosome complex component CSL4 [K07573]
  112517645: exosome complex component RRP4 homolog [K03679]
  112509555: putative exosome complex component rrp40 [K03681]
  112513606: exosome complex component RRP43 [K12586]
  112522518: exosome complex component RRP41-like isoform X1 [K12587]
  112507998: exosome complex component RRP42 [K12589]
  112523489: exosome complex component RRP41 homolog isoform X1 [K11600]
  112520294: exosome complex exonuclease RRP46 homolog isoform X1 [K12590]
  112502666: exosome complex component RRP45B-like isoform X1 [K03678]
  112522033: exosome complex component RRP45A-like isoform X1 [K03678]
  112519914: exosome complex exonuclease RRP44 homolog A [K12585; EC 3.1.13.-]
  112520996: LOW QUALITY PROTEIN: protein RRP6-like 1 [K12591; EC 3.1.13.-]
  112510565: protein RRP6-like 2 [K12591; EC 3.1.13.-]
  112529399: nuclear nucleic acid-binding protein C1D [K12592]
  LOC112517898 (112517898): uncharacterized protein LOC112517898 isoform X1 [K12593]
  112517231: non-canonical poly(A) RNA polymerase PAPD5 isoform X1 [K03514; EC 2.7.7.19]
  112502783: DExH-box ATP-dependent RNA helicase DExH10 isoform X1 [K12598; EC 5.6.2.6]
  112516652: DExH-box ATP-dependent RNA helicase DExH9 isoform X1 [K12598; EC 5.6.2.6]
  LOC112523373 (112523373): DExH-box ATP-dependent RNA helicase DExH11 isoform X1 [K12599; EC 5.6.2.6]
  LOC112510173 (112510173): tetratricopeptide repeat protein SKI3 isoform X1 [K12600]
  LOC112501139 (112501139): WD repeat-containing protein VIP3 [K12602]
  112507962: carbon catabolite repressor protein 4 homolog 1-like isoform X1 [K12603; EC 3.1.13.4]
  112525918: carbon catabolite repressor protein 4 homolog 4 isoform X1 [K12603; EC 3.1.13.4]
  112517638: carbon catabolite repressor protein 4 homolog 2-like isoform X1 [K12603; EC 3.1.13.4]
  112512461: carbon catabolite repressor protein 4 homolog 1-like isoform X1 [K12603; EC 3.1.13.4]
  LOC112523689 (112523689): CCR4-NOT transcription complex subunit 1-like [K12604]
  LOC112526501 (112526501): CCR4-NOT transcription complex subunit 1 isoform X1 [K12604]
  112506846: probable NOT transcription complex subunit VIP2 [K12605]
  112518006: probable NOT transcription complex subunit VIP2 isoform X1 [K12605]
  112529595: probable NOT transcription complex subunit VIP2 isoform X1 [K12605]
  112510147: general negative regulator of transcription subunit 3-like isoform X1 [K12580]
  112520693: general negative regulator of transcription subunit 3 [K12580]
  112517949: uncharacterized protein LOC112517949 isoform X1 [K10643; EC 2.3.2.27]
  112525527: uncharacterized protein LOC112525527 isoform X1 [K10643; EC 2.3.2.27]
  112512373: uncharacterized protein LOC112512373 isoform X1 [K10643; EC 2.3.2.27]
  112524835: uncharacterized protein LOC112524835 [K10643; EC 2.3.2.27]
  112508835: probable CCR4-associated factor 1 homolog 6 [K12581]
  112502342: probable CCR4-associated factor 1 homolog 11 [K12581]
  112527231: probable CCR4-associated factor 1 homolog 11 [K12581]
  112522188: probable CCR4-associated factor 1 homolog 7 [K12581]
  112525963: probable CCR4-associated factor 1 homolog 11 [K12581]
  112527741: probable CCR4-associated factor 1 homolog 7 [K12581]
  112519300: probable CCR4-associated factor 1 homolog 6 [K12581]
  112520731: probable CCR4-associated factor 1 homolog 6 [K12581]
  112520771: probable CCR4-associated factor 1 homolog 11 [K12581]
  112500487: CCR4-NOT transcription complex subunit 9-like [K12606]
  112514530: CCR4-NOT transcription complex subunit 9 [K12606]
  112517070: CCR4-NOT transcription complex subunit 10 isoform X1 [K12607]
  112506888: ABC transporter I family member 19 [K12608]
  112527470: ABC transporter I family member 20 [K12608]
  112503913: DExH-box ATP-dependent RNA helicase DExH1 isoform X1 [K14442; EC 5.6.2.6]
  112502422: DExH-box ATP-dependent RNA helicase DExH3 isoform X1 [K14442; EC 5.6.2.6]
  112524186: DExH-box ATP-dependent RNA helicase DExH3 isoform X1 [K14442; EC 5.6.2.6]
  112524193: DExH-box ATP-dependent RNA helicase DExH5, mitochondrial isoform X1 [K14442; EC 5.6.2.6]
  112527209: DExH-box ATP-dependent RNA helicase DExH6 isoform X1 [K14442; EC 5.6.2.6]
  112504468: uncharacterized CRM domain-containing protein At3g25440, chloroplastic isoform X1 [K01148; EC 3.1.13.4]
  112507253: poly(A)-specific ribonuclease PARN-like [K01148; EC 3.1.13.4]
  112507317: poly(A)-specific ribonuclease PARN isoform X1 [K01148; EC 3.1.13.4]
  LOC112509238 (112509238): polyadenylate-binding protein 6-like [K13126]
  LOC112506424 (112506424): polyadenylate-binding protein 2-like isoform X1 [K13126]
  LOC112522056 (112522056): polyadenylate-binding protein 7-like [K13126]
  LOC112516507 (112516507): polyadenylate-binding protein 2-like [K13126]
  LOC112511212 (112511212): polyadenylate-binding protein 2-like [K13126]
  LOC112520177 (112520177): polyadenylate-binding protein 7-like [K13126]
  112522915: 30S ribosomal protein 2, chloroplastic [K13126]
  LOC112510846 (112510846): polyadenylate-binding protein 2 [K13126]
  112501513: mRNA-decapping enzyme-like protein [K12611; EC 3.-.-.-]
  112521040: mRNA-decapping enzyme-like protein [K12611; EC 3.-.-.-]
  112513644: mRNA-decapping enzyme-like protein [K12611; EC 3.-.-.-]
  112509323: mRNA-decapping enzyme subunit 2-like [K12613; EC 3.6.1.62]
  112519704: mRNA-decapping enzyme subunit 2-like isoform X1 [K12613; EC 3.6.1.62]
  112529502: DEAD-box ATP-dependent RNA helicase 8-like [K12614; EC 5.6.2.7]
  112527937: DEAD-box ATP-dependent RNA helicase 8-like [K12614; EC 5.6.2.7]
  112520756: DEAD-box ATP-dependent RNA helicase 8-like [K12614; EC 5.6.2.7]
  112526998: DEAD-box ATP-dependent RNA helicase 8-like [K12614; EC 5.6.2.7]
  112500156: enhancer of mRNA-decapping protein 4-like isoform X1 [K12616]
  112507214: protein PAT1 homolog isoform X1 [K12617]
  112527117: protein PAT1 homolog 1-like [K12617]
  112524501: protein PAT1 homolog 1-like [K12617]
  LOC112527269 (112527269): 5'-3' exoribonuclease 3 [K12619; EC 3.1.13.-]
  112508759: sm-like protein LSM1B [K12620]
  112510761: sm-like protein LSM1B isoform X1 [K12620]
  112518436: sm-like protein LSM2 [K12621]
  112512342: sm-like protein LSM2 [K12621]
  112502568: sm-like protein LSM3A [K12622]
  112500712: sm-like protein LSM3A [K12622]
  112507238: sm-like protein LSM3A [K12622]
  112500593: sm-like protein LSM4 [K12623]
  112513750: sm-like protein LSM4 [K12623]
  112506876: sm-like protein LSM5 [K12624]
  112509329: sm-like protein LSM36B [K12625]
  112522612: sm-like protein LSM7 [K12626]
  112520209: sm-like protein LSM8 [K12627]
  112515059: sm-like protein LSM8 [K12627]
  112508822: enolase [K01689; EC 4.2.1.11]
  112509134: enolase 1-like [K01689; EC 4.2.1.11]
  112502957: enolase 1, chloroplastic [K01689; EC 4.2.1.11]
  112522991: cytosolic enolase 3 isoform X1 [K01689; EC 4.2.1.11]
  112519258: enolase [K01689; EC 4.2.1.11]
  112517644: enolase [K01689; EC 4.2.1.11]
  112512689: polyribonucleotide nucleotidyltransferase 1, chloroplastic isoform X1 [K00962; EC 2.7.7.8]
  112513405: polyribonucleotide nucleotidyltransferase 2, mitochondrial isoform X1 [K00962; EC 2.7.7.8]
  112512222: uncharacterized protein LOC112512222 [K03654; EC 5.6.2.4]
  112506481: ATP-dependent 6-phosphofructokinase 6-like isoform X1 [K00850; EC 2.7.1.11]
  112521905: ATP-dependent 6-phosphofructokinase 2 [K00850; EC 2.7.1.11]
  112513228: ATP-dependent 6-phosphofructokinase 5, chloroplastic-like isoform X1 [K00850; EC 2.7.1.11]
  112521536: ATP-dependent 6-phosphofructokinase 6-like [K00850; EC 2.7.1.11]
  112525576: ATP-dependent 6-phosphofructokinase 4, chloroplastic-like isoform X1 [K00850; EC 2.7.1.11]
  112520724: ATP-dependent 6-phosphofructokinase 5, chloroplastic-like [K00850; EC 2.7.1.11]
  112529213: ATP-dependent 6-phosphofructokinase 6-like [K00850; EC 2.7.1.11]
  112515224: heat shock 70 kDa protein, mitochondrial-like isoform X1 [K04043]
  112516438: heat shock 70 kDa protein, mitochondrial [K04043]
  112521012: chaperonin CPN60-2, mitochondrial-like [K04077; EC 5.6.1.7]
  112518019: chaperonin CPN60-2, mitochondrial [K04077; EC 5.6.1.7]
  112519212: chaperonin CPN60-2, mitochondrial-like [K04077; EC 5.6.1.7]
  112516134: ruBisCO large subunit-binding protein subunit beta, chloroplastic [K04077; EC 5.6.1.7]
  112511236: chaperonin CPN60-like 2, mitochondrial [K04077; EC 5.6.1.7]
  112513292: ruBisCO large subunit-binding protein subunit beta, chloroplastic-like [K04077; EC 5.6.1.7]
  112525484: chaperonin 60 subunit beta 4, chloroplastic-like [K04077; EC 5.6.1.7]

This pathway is RNA degradation - Cynara cardunculus var. scolymus (artichoke).
KEGG pathway ccav03018
Class: Genetic Information Processing > Folding, sorting and degradation
